Lagging strand synthesis

Organism: Oryza meyeriana var. granulata
Source: Plant Reactome R-OGR-9675885

Inferred computationally, by protein orthology, from the curated rice pathway; names of forms and residue numbers follow that pathway's proteins.

Part of: DNA strand Elongation

Steps in order:

1. Formation of Okazaki fragments
Inputs: Processive complex
Outputs: Processive complex:Okazaki fragment
Compartment: nucleoplasm
Enzyme or catalyst: DNA polymerase delta tetramer, DNA-directed DNA polymerase activity (EC 2.7.7.7)
Where:
  Processive complex = complex of DNA polymerase delta tetramer, RNA primer:DNA primer:origin duplex:PCNA homotrimer
  DNA polymerase delta tetramer = complex of Homologues of POLD1, Homologues of POLD2, Ghost homologue of POLD3, Ghost homologue of POLD4
  Homologues of POLD1 = any of GrLcomp60837_c1_seq1, GrLcomp91366_c0_seq1, GrLcomp60876_c0_seq1
  Homologues of POLD2 = any of GrLcomp99812_c0_seq2, GrLcomp99812_c0_seq1
  RNA primer:DNA primer:origin duplex:PCNA homotrimer = complex of RNA primer:origin duplex:DNA primer, PCNA homotrimer
  RNA primer:origin duplex:DNA primer = complex of DNA primer, RNA primer:origin duplex:DNA polymerase alpha:primase complex
  RNA primer:origin duplex:DNA polymerase alpha:primase complex = complex of RNA primer, origin of replication, DNA polymerase alpha:primase
  DNA polymerase alpha:primase = complex of Ghost homologue of POLA1, Ghost homologue of POLA2, Ghost homologue of POLA3, Ghost homologue of POLA4
  PCNA homotrimer = complex of 3 Homologues of PCNA
  Homologues of PCNA = any of GrLcomp103388_c0_seq1, GrLcomp103388_c0_seq3, GrLcomp109441_c0_seq7
  Processive complex:Okazaki fragment = complex of Processive complex, Okazaki fragment
Follows, from another pathway: Formation of Processive complex (in Leading strand synthesis)
Next: step 2

2. Formation of Flap intermediate
Inputs: Processive complex:Okazaki fragment
Outputs: Processive complex:Okazaki fragment:Flap
Compartment: nucleoplasm
Where:
  Processive complex:Okazaki fragment:Flap = complex of Processive complex:Okazaki fragment, Flap
Next: step 3

3. Binding of RPA to the Flap
Inputs: RPA-C + Processive complex:Okazaki fragment:Flap
Outputs: Processive complex:Okazaki fragment:Flap:RPA heterotrimer
Compartment: nucleoplasm
Where:
  RPA-C = complex of Homologues of RPA3, Homologues of RPA1C, Ghost homologue of RPA2C
  Homologues of RPA3 = any of GrLcomp110104_c0_seq14, GrLcomp102533_c0_seq41, GrLcomp102533_c0_seq42, GrLcomp110104_c0_seq17
  Homologues of RPA1C = any of GrLcomp63045_c0_seq1, GrLcomp100786_c0_seq1, GrLcomp94660_c0_seq1, GrLcomp80593_c0_seq1
  Processive complex:Okazaki fragment:Flap:RPA heterotrimer = complex of Processive complex:Okazaki fragment:Flap, RPA-C

Members (16): GrLcomp100786_c0_seq1, GrLcomp102533_c0_seq41, GrLcomp102533_c0_seq42, GrLcomp103388_c0_seq1, GrLcomp103388_c0_seq3, GrLcomp109441_c0_seq7, GrLcomp110104_c0_seq14, GrLcomp110104_c0_seq17, GrLcomp60837_c1_seq1, GrLcomp60876_c0_seq1, GrLcomp63045_c0_seq1, GrLcomp80593_c0_seq1, GrLcomp91366_c0_seq1, GrLcomp94660_c0_seq1, GrLcomp99812_c0_seq1, GrLcomp99812_c0_seq2